Organism: Theobroma cacao. Proteins placed by automatic annotation (unreviewed entries).

Member: cellulose synthase (UDP-forming) (EC 2.4.1.12). Genes: TCM_001310 (A0A061DIL5), TCM_003941 (A0A061DNG2), TCM_005879 (A0A061DVA2), TCM_024713 (A0A061EX99), TCM_034785 (A0A061FES8), TCM_035642 (A0A061FHH1), TCM_029661 (A0A061GEE2), TCM_038394 (A0A061GPK5), TCM_038407 (A0A061GPX9)
  [(1->4)-beta-D-glucosyl](n) + UDP-alpha-D-glucose = [(1->4)-beta-D-glucosyl](n+1) + UDP + H(+) [RHEA:19929]

Pathway: plant cellulose biosynthesis (glycan metabolism) in Theobroma cacao.
